One subsystem of EMBL GEMs Brevefilum fermentans, a genome-scale metabolic model of Brevefilum fermentans: 67 reactions and 33 genes.
The model file names no subsystems; reactions are grouped by the subsystem or pathway that their identifiers have in BiGG, VMH, KEGG or MetaCyc, so a group may be only a fragment of its pathway.

1. 3-oxoacyl-[acyl-carrier-protein] synthase (n-C12:0), EC 2.3.1.86
   Decanoyl-ACP (n-C10:0ACP) + H+ + Malonyl-[acyl-carrier protein] → 3-Oxododecanoyl-[acyl-carrier protein] + Acyl carrier protein + CO2  (cytosol)
   Genes: WP_087862226.1

2. 3-oxoacyl-[acyl-carrier-protein] reductase (n-C12:0), EC 2.3.1.86
   3-Oxododecanoyl-[acyl-carrier protein] + H+ + NADPH ⇌ (R)-3-Hydroxydodecanoyl-[acyl-carrier protein] + NADP+  (cytosol)
   Genes: WP_087862001.1 or WP_087862976.1

3. 3-hydroxyacyl-[acyl-carrier-protein] dehydratase (n-C12:0), EC 4.2.1.59
   (R)-3-Hydroxydodecanoyl-[acyl-carrier protein] → H2O + Trans-Dodec-2-enoyl-[acyl-carrier protein]  (cytosol)

4. Enoyl-[acyl-carrier-protein] reductase (NADPH) (n-C12:0), EC 2.3.1.86
   H+ + NADPH + Trans-Dodec-2-enoyl-[acyl-carrier protein] → Dodecanoyl-ACP (n-C12:0ACP) + NADP+  (cytosol)

5. 3-oxoacyl-[acyl-carrier-protein] synthase (n-C14:0), EC 2.3.1.86
   Dodecanoyl-ACP (n-C12:0ACP) + H+ + Malonyl-[acyl-carrier protein] → 3-Oxotetradecanoyl-[acyl-carrier protein] + Acyl carrier protein + CO2  (cytosol)
   Genes: WP_087862226.1

6. 3-oxoacyl-[acyl-carrier-protein] reductase (n-C14:0), EC 2.3.1.86
   3-Oxotetradecanoyl-[acyl-carrier protein] + H+ + NADPH ⇌ (R)-3-Hydroxytetradecanoyl-[acyl-carrier protein] + NADP+  (cytosol)
   Genes: WP_087862001.1 or WP_087862976.1

7. 3-hydroxyacyl-[acyl-carrier-protein] dehydratase (n-C14:0), EC 4.2.1.59
   (R)-3-Hydroxytetradecanoyl-[acyl-carrier protein] → H2O + Trans-Tetradec-2-enoyl-[acyl-carrier protein]  (cytosol)

8. Enoyl-[acyl-carrier-protein] reductase (NADH) (n-C14:0), EC 2.3.1.-
   H+ + NADH + Trans-Tetradec-2-enoyl-[acyl-carrier protein] → Myristoyl-ACP (n-C14:0ACP) + NAD+  (cytosol)

9. 3-oxoacyl-[acyl-carrier-protein] synthase (n-C16:0), EC 2.3.1.86
   H+ + Malonyl-[acyl-carrier protein] + Myristoyl-ACP (n-C14:0ACP) → 3-Oxohexadecanoyl-[acyl-carrier protein] + Acyl carrier protein + CO2  (cytosol)
   Genes: WP_087862226.1

10. 3-oxoacyl-[acyl-carrier-protein] reductase (n-C16:0), EC 2.3.1.86
   3-Oxohexadecanoyl-[acyl-carrier protein] + H+ + NADPH ⇌ R-3-hydroxypalmitoyl-[acyl-carrier protein] + NADP+  (cytosol)
   Genes: WP_087862001.1 or WP_087862976.1

11. 3-hydroxyacyl-[acyl-carrier-protein] dehydratase (n-C16:0), EC 4.2.1.59
   R-3-hydroxypalmitoyl-[acyl-carrier protein] → H2O + Trans-Hexadec-2-enoyl-[acyl-carrier protein]  (cytosol)

12. Enoyl-[acyl-carrier-protein] reductase (NADPH) (n-C16:0), EC 1.3.1.10
   H+ + NADPH + Trans-Hexadec-2-enoyl-[acyl-carrier protein] → NADP+ + Palmitoyl-ACP (n-C16:0ACP)  (cytosol)

13. Acyl-[acyl-carrier-protein] synthetase (n-C14:0), EC 6.2.1.20
   Acyl carrier protein + ATP + Tetradecanoate (n-C14:0) → AMP + Myristoyl-ACP (n-C14:0ACP) + Diphosphate  (cytosol)

14. Acyl-[acyl-carrier-protein] synthetase  (n-C14:1), EC 6.2.1.20
   Acyl carrier protein + ATP + Tetradecenoate (n-C14:1) → AMP + Diphosphate + Cis-tetradec-7-enoyl-[acyl-carrier protein] (n-C14:1)  (cytosol)

15. 3-oxoacyl-[acyl-carrier-protein] synthase (n-C16:1), EC 2.3.1.41
   H+ + Malonyl-[acyl-carrier protein] + Cis-tetradec-7-enoyl-[acyl-carrier protein] (n-C14:1) → 3-oxo-cis-palm-9-eoyl-[acyl-carrier protein] + Acyl carrier protein + CO2  (cytosol)
   Genes: WP_087862226.1

16. 3-oxoacyl-[acyl-carrier-protein] reductase (n-C16:1), EC 1.1.1.100
   3-oxo-cis-palm-9-eoyl-[acyl-carrier protein] + H+ + NADPH → (R)-3-hydroxy-cis-palm-9-eoyl-[acyl-carrier protein] + NADP+  (cytosol)
   Genes: WP_087862001.1 or WP_087862976.1

17. 3-hydroxyacyl-[acyl-carrier-protein] dehydratase (n-C16:1), EC 4.2.1.61
   (R)-3-hydroxy-cis-palm-9-eoyl-[acyl-carrier protein] → H2O + Trans-3-cis-9-palmitoleoyl-[acyl-carrier protein]  (cytosol)

18. Enoyl-[acyl-carrier-protein] reductase (NADPH) (n-C16:1), EC 1.3.1.10
   H+ + NADPH + Trans-3-cis-9-palmitoleoyl-[acyl-carrier protein] → Cis-hexadec-9-enoyl-[acyl-carrier protein] (n-C16:1) + NADP+  (cytosol)

19. 3-oxoacyl-[acyl-carrier-protein] synthase (n-C18:1), EC 2.3.1.179
   H+ + Cis-hexadec-9-enoyl-[acyl-carrier protein] (n-C16:1) + Malonyl-[acyl-carrier protein] → 3-oxo-cis-vacc-11-enoyl-[acyl-carrier protein] + Acyl carrier protein + CO2  (cytosol)
   Genes: WP_087862226.1

20. 3-oxoacyl-[acyl-carrier-protein] reductase (n-C18:1), EC 1.1.1.100
   3-oxo-cis-vacc-11-enoyl-[acyl-carrier protein] + H+ + NADPH → (R)-3-hydroxy-cis-vacc-11-enoyl-[acyl-carrier protein] + NADP+  (cytosol)
   Genes: WP_087862001.1 or WP_087862976.1

21. 3-hydroxyacyl-[acyl-carrier-protein] dehydratase (n-C18:1), EC 4.2.1.61
   (R)-3-hydroxy-cis-vacc-11-enoyl-[acyl-carrier protein] → H2O + Trans-3-cis-11-vacceoyl-[acyl-carrier protein]  (cytosol)

22. Enoyl-[acyl-carrier-protein] reductase (NADPH) (n-C18:1), EC 1.3.1.10
   H+ + NADPH + Trans-3-cis-11-vacceoyl-[acyl-carrier protein] → NADP+ + Cis-octadec-11-enoyl-[acyl-carrier protein] (n-C18:1)  (cytosol)

23. Acyl-[acyl-carrier-protein] synthetase  (n-C16:0), EC 6.2.1.20
   Acyl carrier protein + ATP + Hexadecanoate (n-C16:0) → AMP + Palmitoyl-ACP (n-C16:0ACP) + Diphosphate  (cytosol)

24. Acyl-[acyl-carrier-protein] synthetase  (n-C16:1)
   Acyl carrier protein + ATP + Hexadecenoate (n-C16:1) → AMP + Cis-hexadec-9-enoyl-[acyl-carrier protein] (n-C16:1) + Diphosphate  (cytosol)

25. Acyl-[acyl-carrier-protein] synthetase  (n-C18:1)
   Acyl carrier protein + ATP + Octadecenoate (n-C18:1) → AMP + Cis-octadec-11-enoyl-[acyl-carrier protein] (n-C18:1) + Diphosphate  (cytosol)

26. Acyl-[acyl-carrier-protein] synthetase  (n-C18:0), EC 6.2.1.20
   Acyl carrier protein + ATP + Octadecanoate (n-C18:0) → AMP + Octadecanoyl-ACP (n-C18:0ACP) + Diphosphate  (cytosol)

27. Acyl-[acyl-carrier-protein] synthetase  (n-C12:0), EC 6.2.1.
   Acyl carrier protein + ATP + Dodecanoate (n-C12:0) → AMP + Dodecanoyl-ACP (n-C12:0ACP) + Diphosphate  (cytosol)

28. D-alanine-D-alanine ligase (reversible), EC 6.3.2.4
   2 D-Alanine + ATP ⇌ ADP + D-Alanyl-D-alanine + H+ + Phosphate  (cytosol)
   Genes: WP_087862631.1 or WP_087863155.1

29. UDP-N-acetylmuramoyl-L-alanyl-D-glutamyl-meso-2,6-diaminopimeloyl-D-alanyl-D-alanine synthetase, EC 6.3.2.10
   D-Alanyl-D-alanine + ATP + UDP-N-acetylmuramoyl-L-alanyl-D-gamma-glutamyl-meso-2,6-diaminopimelate → ADP + H+ + Phosphate + UDP-N-acetylmuramoyl-L-alanyl-D-glutamyl-meso-2,6-diaminopimeloyl-D-alanyl-D-alanine  (cytosol)
   Genes: WP_087862624.1

30. Phospho-N-acetylmuramoyl-pentapeptide-transferase (meso-2,6-diaminopimelate), EC 2.7.8.13
   Undecaprenyl phosphate + UDP-N-acetylmuramoyl-L-alanyl-D-glutamyl-meso-2,6-diaminopimeloyl-D-alanyl-D-alanine → Undecaprenyl-diphospho-N-acetylmuramoyl-L-alanyl-D-glutamyl-meso-2,6-diaminopimeloyl-D-alanyl-D-alanine + UMP  (cytosol)
   Genes: WP_087862625.1

31. UDP-N-acetylglucosamine-N-acetylmuramyl-(pentapeptide)pyrophosphoryl-undecaprenol N-acetylglucosamine transferase, EC 2.4.1.227
   UDP-N-acetyl-D-glucosamine + Undecaprenyl-diphospho-N-acetylmuramoyl-L-alanyl-D-glutamyl-meso-2,6-diaminopimeloyl-D-alanyl-D-alanine → H+ + Undecaprenyl-diphospho-N-acetylmuramoyl-(N-acetylglucosamine)-L-ala-D-glu-meso-2,6-diaminopimeloyl-D-ala-D-ala + UDP  (cytosol)
   Genes: WP_087862627.1

32. Ethanolamine ammonia-lyase, EC 4.3.1.7
   Ethanolamine → Acetaldehyde + Ammonium  (cytosol)
   Genes: WP_087861663.1 and WP_087861664.1

33. Fatty-acid-CoA thioesterase (tetradecanoate), EC 3.1.2.2
   H2O + Tetradecanoyl-CoA (n-C14:0CoA) → CoA + H+ + Tetradecanoate (n-C14:0)  (cytosol)

34. Fatty-acid-CoA thioesterase (octadecanoate), EC 3.1.2.2
   H2O + Stearoyl-CoA (n-C18:0CoA) → CoA + H+ + Octadecanoate (n-C18:0)  (cytosol)

35. Fatty-acid-CoA ligase (tetradecenoate transport via vectoral Co-A coupling)
   ATP [cytosol] + CoA [cytosol] + H+ [periplasm] + Tetradecenoate (n-C14:1) [periplasm] → AMP [cytosol] + H+ [cytosol] + Diphosphate [cytosol] + Tetradecenoyl-CoA (n-C14:1CoA) [cytosol]

36. Fatty-acid-CoA thioesterase (tetradecenoate)
   H2O + Tetradecenoyl-CoA (n-C14:1CoA) → CoA + H+ + Tetradecenoate (n-C14:1)  (cytosol)

37. Fatty-acid-CoA ligase (hexadecenoate transport via vectoral Co-A coupling)
   ATP [cytosol] + CoA [cytosol] + H+ [periplasm] + Hexadecenoate (n-C16:1) [periplasm] → AMP [cytosol] + H+ [cytosol] + Hexadecenoyl-CoA (n-C16:1CoA) [cytosol] + Diphosphate [cytosol]

38. Fatty-acid-CoA thioesterase (hexadecenoate)
   H2O + Hexadecenoyl-CoA (n-C16:1CoA) → CoA + H+ + Hexadecenoate (n-C16:1)  (cytosol)

39. Glucosamine-1-phosphate N-acetyltransferase, EC 2.3.1.157
   Acetyl-CoA + D-Glucosamine 1-phosphate → N-Acetyl-D-glucosamine 1-phosphate + CoA + H+  (cytosol)
   Genes: WP_087861065.1

40. UDP-N-acetylglucosamine diphosphorylase, EC 2.7.7.23
   N-Acetyl-D-glucosamine 1-phosphate + H+ + UTP → Diphosphate + UDP-N-acetyl-D-glucosamine  (cytosol)
   Genes: WP_087861065.1

41. UDP-N-acetylglucosamine 1-carboxyvinyltransferase, EC 2.5.1.7
   Phosphoenolpyruvate + UDP-N-acetyl-D-glucosamine → Phosphate + UDP-N-acetyl-3-O-(1-carboxyvinyl)-D-glucosamine  (cytosol)
   Genes: WP_087862321.1

42. UDP-N-acetylenolpyruvoylglucosamine reductase, EC 1.3.1.98
   H+ + NADPH + UDP-N-acetyl-3-O-(1-carboxyvinyl)-D-glucosamine → NADP+ + UDP-N-acetylmuramate  (cytosol)
   Genes: WP_087862630.1

43. UDP-N-acetylmuramoyl-L-alanine synthetase, EC 6.3.2.8
   L-Alanine + ATP + UDP-N-acetylmuramate → ADP + H+ + Phosphate + UDP-N-acetylmuramoyl-L-alanine  (cytosol)
   Genes: WP_087862629.1

44. UDP-N-acetylmuramoyl-L-alanyl-D-glutamate synthetase, EC 6.3.2.9
   ATP + D-Glutamate + UDP-N-acetylmuramoyl-L-alanine → ADP + H+ + Phosphate + UDP-N-acetylmuramoyl-L-alanyl-D-glutamate  (cytosol)
   Genes: WP_087862626.1

45. UDP-N-acetylmuramoyl-L-alanyl-D-glutamyl-meso-2,6-diaminopimelate synthetase, EC 6.3.2.13
   Meso-2,6-Diaminoheptanedioate + ATP + UDP-N-acetylmuramoyl-L-alanyl-D-glutamate → ADP + H+ + Phosphate + UDP-N-acetylmuramoyl-L-alanyl-D-gamma-glutamyl-meso-2,6-diaminopimelate  (cytosol)
   Genes: WP_087862619.1

46. Alpha-D-glucose cytidylyltransferase, EC 2.7.7.33
   CTP + D-Glucose 1-phosphate + H+ ⇌ Diphosphate + CDP-glucose  (cytosol)

47. CDP glucose 4 6 dehydratase, EC 4.2.1.45
   CDP-glucose → H2O + CDP-4-dehydro-6-deoxy-D-glucose  (cytosol)

48. CDP 4 dehydro 6 deoxyglucose reductase
   H+ + NADH + CDP-4-dehydro-6-deoxy-D-glucose → H2O + NAD+ + CDP-4-dehydro-3-6-dideoxy-D-glucose  (cytosol)

49. CDP abequose synthase
   H+ + NADH + CDP-4-dehydro-3-6-dideoxy-D-glucose → NAD+ + CDP-abequose  (cytosol)

50. Abequosyl transferase
   CDP-abequose + Undecaprenyl diphosphate galactose-rhamnose-mannose → CDP + H+ + Undecaprenyl diphosphate galactose-rhamnose-mannose-abequose  (cytosol)

51. O-antigen Acetyl-Transferase
   Acetyl-CoA + Undecaprenyl diphosphate galactose-rhamnose-mannose-abequose → CoA + Undecaprenyl diphosphate galactose-rhamnose-mannose-abequose-acetyl  (cytosol)

52. Glucose-1-phosphate thymidylyltransferase, EC 2.7.7.24
   DTTP + D-Glucose 1-phosphate + H+ → DTDPglucose + Diphosphate  (cytosol)
   Genes: WP_087862103.1 or WP_087862998.1

53. DTDPglucose 4,6-dehydratase, EC 4.2.1.46
   DTDPglucose → DTDP-4-dehydro-6-deoxy-D-glucose + H2O  (cytosol)
   Genes: WP_087862045.1 or WP_087862065.1 or WP_087862104.1

54. DTDP-4-dehydrorhamnose 3,5-epimerase, EC 5.1.3.13
   DTDP-4-dehydro-6-deoxy-D-glucose → DTDP-4-dehydro-6-deoxy-L-mannose  (cytosol)
   Genes: WP_087862105.1

55. DTDP-4-dehydrorhamnose reductase, EC 1.1.1.133
   DTDP-4-dehydro-6-deoxy-L-mannose + H+ + NADPH → DTDP-L-rhamnose + NADP+  (cytosol)
   Genes: WP_087862102.1 or WP_087862993.1

56. Rhamnosyl transferase
   DTDP-L-rhamnose + Undecaprenyl diphosphate galactose → DTDP + H+ + Undecaprenyl diphosphate galactose-rhamnose  (cytosol)

57. Mannosyl transferase
   GDP-D-mannose + Undecaprenyl diphosphate galactose-rhamnose → GDP + H+ + Undecaprenyl diphosphate galactose-rhamnose-mannose  (cytosol)

58. UTP-glucose-1-phosphate uridylyltransferase (irreversible), EC 2.7.7.9
   D-Glucose 1-phosphate + H+ + UTP → Diphosphate + UDPglucose  (cytosol)
   Genes: WP_087861256.1

59. UDPglucose 6-dehydrogenase, EC 1.1.1.22
   H2O + 2 NAD+ + UDPglucose → 3 H+ + 2 NADH + UDP-D-glucuronate  (cytosol)
   Genes: WP_087861230.1 or WP_087863234.1

60. Glutamine-fructose-6-phosphate transaminase, EC 2.6.1.16
   D-Fructose 6-phosphate + L-Glutamine → D-Glucosamine 6-phosphate + L-Glutamate  (cytosol)
   Genes: WP_087862678.1

61. Phosphoglucosamine mutase, EC 5.4.2.10
   D-Glucosamine 1-phosphate ⇌ D-Glucosamine 6-phosphate  (cytosol)
   Genes: WP_087862888.1 or WP_087863069.1

62. Glutamate racemase, EC 5.1.1.3
   D-Glutamate ⇌ L-Glutamate  (cytosol)
   Genes: WP_087863288.1

63. Undecaprenyl-diphosphatase
   H2O + Undecaprenyl diphosphate → H+ + Phosphate + Undecaprenyl phosphate  (cytosol)
   Genes: WP_087862647.1

64. Undecaprenol-phosphate galactosephosphotransferase
   2 H+ + Undecaprenyl phosphate + UDPgalactose → UMP + Undecaprenyl diphosphate galactose  (cytosol)

65. Undecaprenyl-diphosphatase (periplasm)
   H2O + Undecaprenyl diphosphate → H+ + Phosphate + Undecaprenyl phosphate  (extracellular space)
   Genes: WP_087862647.1

66. GDP-mannose phyrophosphatase, EC 3.6.1.21
   GDP-D-mannose + H2O → GMP + 2 H+ + D-Mannose 1-phosphate  (cytosol)

67. Mannose-1-phosphate guanylyltransferase (GDP), EC 2.7.7.22
   GDP + H+ + D-Mannose 1-phosphate → GDP-D-mannose + Phosphate  (cytosol)
   Genes: WP_087862584.1

Subsystem: Cell Envelope Biosynthesis